L-alanine degradation via dehydrogenase pathway in Lihuaxuella thermophila

Class: Amino-acid degradation. Proteins placed by automatic annotation (unreviewed entries).

Sub-pathway: NH(3) and pyruvate from L-alanine
Step 1 of 1: alanine dehydrogenase (EC 1.4.1.1). Genes: SAMN05444955_10782 (A0A1H8EPB8), SAMN05444955_1234 (A0A1H8J9Q0)
  L-alanine + NAD(+) + H2O = pyruvate + NH4(+) + NADH + H(+) [RHEA:18405]
